Transport, periplasmatic in Bacteroides uniformis ERR1022271 (part 1 of 2)
Subsystem of AGORA2 Bacteroides uniformis ERR1022271, a genome-scale metabolic model of Bacteroides uniformis ERR1022271, version 2.01. It holds 286 reactions.

1. 1,2-Diacyl-sn-glycerol (dioctadecanoyl, n-C18:0) diffusion extracellular to periplasm
   1,2-Diacyl-sn-glycerol (dioctadecanoyl, n-C18:0) [extracellular space] <-> 1,2-Diacyl-sn-glycerol (dioctadecanoyl, n-C18:0) [periplasm]

2. 1,2 diacylglycerol transport (extracellular to cytoplasm, n-C18:0), periplasmatic
   1,2-Diacyl-sn-glycerol (dioctadecanoyl, n-C18:0) [periplasm] -> 1,2-Diacyl-sn-glycerol (dioctadecanoyl, n-C18:0) [cytosol]

3. meso-2,6-Diaminoheptanedioate diffusion extracellular to periplasm
   meso-2,6-Diaminoheptanedioate [extracellular space] <-> meso-2,6-Diaminoheptanedioate [periplasm]

4. meso-2,6-Diaminoheptanedioate transport via proton symport, reversible, periplasmatic
   meso-2,6-Diaminoheptanedioate [periplasm] + H+ [periplasm] <-> meso-2,6-Diaminoheptanedioate [cytosol] + H+ [cytosol]

5. 4-Aminobutanoate diffusion extracellular to periplasm
   4-Aminobutanoate [extracellular space] <-> 4-Aminobutanoate [periplasm]

6. Transport of 4-Aminobutyrate  via Proton Symport, Reversible, periplasmatic
   4-Aminobutanoate [periplasm] + H+ [periplasm] <-> 4-Aminobutanoate [cytosol] + H+ [cytosol]

7. 4-Aminobenzoate diffusion extracellular to periplasm
   4-Aminobenzoate [extracellular space] <-> 4-Aminobenzoate [periplasm]

8. 4-aminobenzoic acid transport via proton symport, periplasmatic
   4-Aminobenzoate [periplasm] + H+ [periplasm] -> 4-Aminobenzoate [cytosol] + H+ [cytosol]

9. N-acetyl-D-galactosamine diffusion extracellular to periplasm
   N-acetyl-D-galactosamine [extracellular space] <-> N-acetyl-D-galactosamine [periplasm]

10. N-acetylgalactosamine reversible transport via proton symport, periplasmatic
   N-acetyl-D-galactosamine [periplasm] + H+ [periplasm] <-> N-acetyl-D-galactosamine [cytosol] + H+ [cytosol]

11. N-acetyl-D-glucosamine diffusion extracellular to periplasm
   N-acetyl-D-glucosamine [extracellular space] <-> N-acetyl-D-glucosamine [periplasm]

12. acgam[c] transport via proton symport, periplasmatic
   N-acetyl-D-glucosamine [periplasm] + H+ [periplasm] <-> N-acetyl-D-glucosamine [cytosol] + H+ [cytosol]

13. acetate diffusion extracellular to periplasm
   Acetate [extracellular space] <-> Acetate [periplasm]

14. acetate transporter, periplasmatic
   Acetate [periplasm] <-> Acetate [cytosol]

15. Adenine diffusion extracellular to periplasm
   Adenine [extracellular space] <-> Adenine [periplasm]

16. adenine transport in via proton symport, periplasmatic
   Adenine [periplasm] + H+ [periplasm] -> Adenine [cytosol] + H+ [cytosol]

17. Adenosine diffusion extracellular to periplasm
   Adenosine [extracellular space] <-> Adenosine [periplasm]

18. Adenosine Transport Cnt3, periplasmatic
   Adenosine [periplasm] + H+ [periplasm] <-> Adenosine [cytosol] + H+ [cytosol]

19. Adenosylcobalamin diffusion extracellular to periplasm
   Adenosylcobalamin [extracellular space] <-> Adenosylcobalamin [periplasm]

20. Adenosylcobalamin transport via ABC system, periplasmatic
   Adenosylcobalamin [periplasm] + ATP [cytosol] + H2O [cytosol] -> Adenosylcobalamin [cytosol] + ADP [cytosol] + H+ [cytosol] + phosphate [cytosol]

21. L-alanine diffusion extracellular to periplasm
   L-alanine [extracellular space] <-> L-alanine [periplasm]

22. L-Alanine Reversible Transport via Proton Symport, periplasmatic
   L-alanine [periplasm] + H+ [periplasm] <-> L-alanine [cytosol] + H+ [cytosol]

23. Amylopectin, 900 repeat units diffusion extracellular to periplasm
   Amylopectin, 900 repeat units [extracellular space] <-> Amylopectin, 900 repeat units [periplasm]

24. Larch arabinogalactan, gal/ara 6:1, small amount of glcur, MW ~ 116000 diffusion extracellular to periplasm
   Larch arabinogalactan [extracellular space] <-> Larch arabinogalactan [periplasm]

25. Arabinotriose diffusion extracellular to periplasm
   Arabinotriose [extracellular space] <-> Arabinotriose [periplasm]

26. L-arabinose diffusion extracellular to periplasm
   L-arabinose [extracellular space] <-> L-arabinose [periplasm]

27. L-arabinose transport via ABC system, periplasmatic, EC 3.6.3.17
   L-arabinose [periplasm] + ATP [cytosol] + H2O [cytosol] -> ADP [cytosol] + L-arabinose [cytosol] + H+ [cytosol] + phosphate [cytosol]

28. L-arabinose transport via proton symport, periplasmatic
   L-arabinose [periplasm] + H+ [periplasm] <-> L-arabinose [cytosol] + H+ [cytosol]

29. L-arginine diffusion extracellular to periplasm
   L-arginine [extracellular space] <-> L-arginine [periplasm]

30. L arginine transport in via proton symport, periplasmatic
   L-arginine [periplasm] + H+ [periplasm] -> L-arginine [cytosol] + H+ [cytosol]

31. L-asparagine diffusion extracellular to periplasm
   L-asparagine [extracellular space] <-> L-asparagine [periplasm]

32. L-asparagine reversible transport via proton symport, periplasmatic
   L-asparagine [periplasm] + H+ [periplasm] <-> L-asparagine [cytosol] + H+ [cytosol]

33. L-aspartate diffusion extracellular to periplasm
   L-aspartate [extracellular space] <-> L-aspartate [periplasm]

34. L-aspartate reversible transport via proton symport, periplasmatic
   L-aspartate [periplasm] + H+ [periplasm] <-> L-aspartate [cytosol] + H+ [cytosol]

35. Biotin diffusion extracellular to periplasm
   Biotin [extracellular space] <-> Biotin [periplasm]

36. Biotin transport via ABC system, periplasmatic
   ATP [cytosol] + Biotin [periplasm] + H2O [cytosol] -> ADP [cytosol] + Biotin [cytosol] + H+ [cytosol] + phosphate [cytosol]

37. calcium(2+) diffusion extracellular to periplasm, EC 3.6.3.8
   calcium(2+) [extracellular space] <-> calcium(2+) [periplasm]

38. citrate-ca2[c]:H+ symporter, periplasmatic
   calcium(2+) [periplasm] + Citrate [periplasm] + H+ [periplasm] <-> calcium(2+) [cytosol] + Citrate [cytosol] + H+ [cytosol]

39. Cob(I)alamin diffusion extracellular to periplasm
   Cob(I)alamin [extracellular space] <-> Cob(I)alamin [periplasm]

40. Cob(1)alamin transport via ABC system, periplasmatic, EC 3.6.3.33
   ATP [cytosol] + Cob(I)alamin [periplasm] + H2O [cytosol] -> ADP [cytosol] + Cob(I)alamin [cytosol] + H+ [cytosol] + phosphate [cytosol]

41. Cob(II)alamin diffusion extracellular to periplasm
   Cob(II)alamin [extracellular space] <-> Cob(II)alamin [periplasm]

42. Cob(II)alamin transport via ABC system, periplasmatic
   ATP [cytosol] + Cob(II)alamin [periplasm] + H2O [cytosol] -> ADP [cytosol] + Cob(II)alamin [cytosol] + H+ [cytosol] + phosphate [cytosol]

43. cadmium transport out via ABC system, periplasmatic
   ATP [cytosol] + Cadmium [cytosol] + H2O [cytosol] -> ADP [cytosol] + Cadmium [periplasm] + H+ [cytosol] + phosphate [cytosol]

44. Cadmium diffusion extracellular to periplasm
   Cadmium [extracellular space] <-> Cadmium [periplasm]

45. cellobiose diffusion extracellular to periplasm
   cellobiose [extracellular space] <-> cellobiose [periplasm]

46. Cellobiose transport via ATP transporter, periplasmatic
   ATP [cytosol] + cellobiose [periplasm] + H2O [cytosol] -> ADP [cytosol] + cellobiose [cytosol] + H+ [cytosol] + phosphate [cytosol]

47. Cholesterol uptake (extracellular), periplasmatic
   cholesterol [periplasm] -> cholesterol [cytosol]

48. Citrate diffusion extracellular to periplasm
   Citrate [extracellular space] <-> Citrate [periplasm]

49. Chloride diffusion extracellular to periplasm
   Chloride [extracellular space] <-> Chloride [periplasm]

50. Major Facilitator(MFS) TCDB:2.A.1.14.6, periplasmatic
   Chloride [periplasm] <-> Chloride [cytosol]

51. carbon dioxide diffusion extracellular to periplasm
   CO2 [extracellular space] <-> CO2 [periplasm]

52. CO2 Transporter via Diffusion, periplasmatic
   CO2 [periplasm] <-> CO2 [cytosol]

53. Co2+ diffusion extracellular to periplasm
   Co2+ [extracellular space] <-> Co2+ [periplasm]

54. Cobalt transport via ABC system, periplasmatic
   ATP [cytosol] + Co2+ [periplasm] + H2O [cytosol] -> ADP [cytosol] + Co2+ [cytosol] + H+ [cytosol] + phosphate [cytosol]

55. chromate transport out via proton antiport, periplasmatic
   chromate [cytosol] + H+ [periplasm] <-> chromate [periplasm] + H+ [cytosol]

56. chromate diffusion extracellular to periplasm
   chromate [extracellular space] <-> chromate [periplasm]

57. Cu2+ diffusion extracellular to periplasm
   Cu2+ [extracellular space] <-> Cu2+ [periplasm]

58. Copper transport via ABC system, periplasmatic
   ATP [cytosol] + Cu2+ [periplasm] + H2O [cytosol] -> ADP [cytosol] + Cu2+ [cytosol] + H+ [cytosol] + phosphate [cytosol]

59. Copper export via ATPase, periplasmatic
   ATP [cytosol] + Cu2+ [cytosol] + H2O [cytosol] -> ADP [cytosol] + Cu2+ [periplasm] + H+ [cytosol] + phosphate [cytosol]

60. L-cysteine diffusion extracellular to periplasm
   L-cysteine [extracellular space] <-> L-cysteine [periplasm]

61. L-cysteine reversible transport via proton symport, periplasmatic
   L-cysteine [periplasm] + H+ [periplasm] <-> L-cysteine [cytosol] + H+ [cytosol]

62. Cytidine diffusion extracellular to periplasm
   Cytidine [extracellular space] <-> Cytidine [periplasm]

63. Cytidine Transport in via Proton Symport, Reversible, periplasmatic
   Cytidine [periplasm] + H+ [periplasm] <-> Cytidine [cytosol] + H+ [cytosol]

64. 2-deoxyadenosine diffusion extracellular to periplasm
   2-deoxyadenosine [extracellular space] <-> 2-deoxyadenosine [periplasm]

65. deoxyadenosine transport in via proton symport reversible, periplasmatic
   2-deoxyadenosine [periplasm] + H+ [periplasm] <-> 2-deoxyadenosine [cytosol] + H+ [cytosol]

66. Deoxycytidine diffusion extracellular to periplasm
   Deoxycytidine [extracellular space] <-> Deoxycytidine [periplasm]

67. deoxycytidine transport in via proton symport reversible, periplasmatic
   Deoxycytidine [periplasm] + H+ [periplasm] <-> Deoxycytidine [cytosol] + H+ [cytosol]

68. Dextran 40, 1,6-alpha-D-Glucan diffusion extracellular to periplasm
   Dextran 40, 1,6-alpha-D-Glucan [extracellular space] <-> Dextran 40, 1,6-alpha-D-Glucan [periplasm]

69. Deoxyguanosine diffusion extracellular to periplasm
   Deoxyguanosine [extracellular space] <-> Deoxyguanosine [periplasm]

70. deoxyguanosine transport in via proton symport, periplasmatic
   Deoxyguanosine [periplasm] + H+ [periplasm] -> Deoxyguanosine [cytosol] + H+ [cytosol]

71. Deoxyinosine diffusion extracellular to periplasm
   Deoxyinosine [extracellular space] <-> Deoxyinosine [periplasm]

72. deoxyinosine transport in via proton symport, periplasmatic
   Deoxyinosine [periplasm] + H+ [periplasm] -> Deoxyinosine [cytosol] + H+ [cytosol]

73. Deoxyuridine diffusion extracellular to periplasm
   Deoxyuridine [extracellular space] <-> Deoxyuridine [periplasm]

74. deoxyuridine transport in via proton symport, periplasmatic
   Deoxyuridine [periplasm] + H+ [periplasm] -> Deoxyuridine [cytosol] + H+ [cytosol]

75. Fe2+ diffusion extracellular to periplasm
   Fe2+ [extracellular space] <-> Fe2+ [periplasm]

76. iron (II) transport via ABC system, periplasmatic
   ATP [cytosol] + Fe2+ [periplasm] + H2O [cytosol] -> ADP [cytosol] + Fe2+ [cytosol] + H+ [cytosol] + phosphate [cytosol]

77. Fe3+ diffusion extracellular to periplasm
   Fe3+ [extracellular space] <-> Fe3+ [periplasm]

78. iron (III) transport via ABC system, periplasmatic, EC 3.6.3.30
   ATP [cytosol] + Fe3+ [periplasm] + H2O [cytosol] -> ADP [cytosol] + Fe3+ [cytosol] + H+ [cytosol] + phosphate [cytosol]

79. Folate diffusion extracellular to periplasm
   Folate [extracellular space] <-> Folate [periplasm]

80. Folate transport via ECF transporter, periplasmatic
   ATP [cytosol] + Folate [periplasm] + H2O [cytosol] -> ADP [cytosol] + Folate [cytosol] + H+ [cytosol] + phosphate [cytosol]

81. Formate diffusion extracellular to periplasm
   Formate [extracellular space] <-> Formate [periplasm]

82. formate transport via diffusion, periplasmatic
   Formate [periplasm] <-> Formate [cytosol]

83. D-Fructose diffusion extracellular to periplasm
   D-Fructose [extracellular space] <-> D-Fructose [periplasm]

84. D-fructose transport in via proton symport reversible, periplasmatic
   D-Fructose [periplasm] + H+ [periplasm] <-> D-Fructose [cytosol] + H+ [cytosol]

85. L-fucose diffusion extracellular to periplasm
   L-fucose [extracellular space] <-> L-fucose [periplasm]

86. L-fucose transport via proton symport (2 per proton), periplasmatic
   2 L-fucose [periplasm] + H+ [periplasm] <-> 2 L-fucose [cytosol] + H+ [cytosol]

87. Fumarate diffusion extracellular to periplasm
   Fumarate [extracellular space] <-> Fumarate [periplasm]

88. fumarate irreversible transport via symport, periplasmatic
   Fumarate [periplasm] + H+ [periplasm] -> Fumarate [cytosol] + H+ [cytosol]

89. Carob galactomannan, Gal:Man ratio 22/78. 220 gal, 780 man assumed diffusion extracellular to periplasm
   Carob galactomannan [extracellular space] <-> Carob galactomannan [periplasm]

90. galactitol diffusion extracellular to periplasm
   galactitol [extracellular space] <-> galactitol [periplasm]

91. Galactitol transport via PEP:Pyr PTS, periplasmatic
   galactitol [periplasm] + Phosphoenolpyruvate [cytosol] -> Galactitol 1-phosphate [cytosol] + Pyruvate [cytosol]

92. Transport of Pyruvate Reversible via Proton Symport, periplasmatic
   H+ [periplasm] + Pyruvate [periplasm] <-> H+ [cytosol] + Pyruvate [cytosol]

93. galacturonate transport in via proton symport, periplasmatic
   D-Galacturonate [cytosol] + H+ [cytosol] <-> D-Galacturonate [periplasm] + H+ [periplasm]

94. D-Galacturonate diffusion extracellular to periplasm
   D-Galacturonate [extracellular space] <-> D-Galacturonate [periplasm]

95. D-Galactose diffusion extracellular to periplasm
   D-Galactose [extracellular space] <-> D-Galactose [periplasm]

96. D-galactose transport via ABC system, periplasmatic, EC 3.6.3.17
   ATP [cytosol] + D-Galactose [periplasm] + H2O [cytosol] -> ADP [cytosol] + D-Galactose [cytosol] + H+ [cytosol] + phosphate [cytosol]

97. D-Galactose Transport via Proton Symport, periplasmatic
   D-Galactose [periplasm] + 2 H+ [periplasm] <-> D-Galactose [cytosol] + 2 H+ [cytosol]

98. D-Glucosamine diffusion extracellular to periplasm
   D-Glucosamine [extracellular space] <-> D-Glucosamine [periplasm]

99. glucosamine transport (proton symport), periplasmatic
   D-Glucosamine [periplasm] + H+ [periplasm] <-> D-Glucosamine [cytosol] + H+ [cytosol]

100. Konjac glucomannan, MW 77,500 (PMID:17962981), Man:Glc ~ 2:1. -> 286 man, 143 glc_D diffusion extracellular to periplasm
   Konjac glucomannan [extracellular space] <-> Konjac glucomannan [periplasm]

101. D-glucuronate diffusion extracellular to periplasm
   D-glucuronate [extracellular space] <-> D-glucuronate [periplasm]

102. glucuronate transport in via proton symport, periplasmatic
   D-glucuronate [periplasm] + H+ [periplasm] <-> D-glucuronate [cytosol] + H+ [cytosol]

103. D-glucose diffusion extracellular to periplasm
   D-glucose [extracellular space] <-> D-glucose [periplasm]

104. D-glucose transport via ABC system, periplasmatic, EC 3.6.3.17
   ATP [cytosol] + D-glucose [periplasm] + H2O [cytosol] -> ADP [cytosol] + D-glucose [cytosol] + H+ [cytosol] + phosphate [cytosol]

105. L-glutamine diffusion extracellular to periplasm
   L-glutamine [extracellular space] <-> L-glutamine [periplasm]

106. L-glutamine reversible transport via proton symport, periplasmatic
   L-glutamine [periplasm] + H+ [periplasm] <-> L-glutamine [cytosol] + H+ [cytosol]

107. L-glutamate diffusion extracellular to periplasm
   L-glutamate [extracellular space] <-> L-glutamate [periplasm]

108. L-glutamate transport via proton symport, reversible, periplasmatic
   L-glutamate [periplasm] + H+ [periplasm] <-> L-glutamate [cytosol] + H+ [cytosol]

109. Glycerol diffusion extracellular to periplasm
   Glycerol [extracellular space] <-> Glycerol [periplasm]

110. Glycerol Transport via Channel, periplasmatic
   Glycerol [cytosol] <-> Glycerol [periplasm]

111. glycogen, structure 2 (glycogenin-1,6-{7[1,4-Glc], 4[1,4-Glc]}) diffusion extracellular to periplasm
   glycogen, structure 2 (glycogenin-1,6-{7[1,4-Glc], 4[1,4-Glc]}) [extracellular space] <-> glycogen, structure 2 (glycogenin-1,6-{7[1,4-Glc], 4[1,4-Glc]}) [periplasm]

112. glycogen, structure 4 (glycogenin-1,6-{2[1,4-Glc], [1,4-Glc]}) diffusion extracellular to periplasm
   glycogen, structure 4 (glycogenin-1,6-{2[1,4-Glc], [1,4-Glc]}) [extracellular space] <-> glycogen, structure 4 (glycogenin-1,6-{2[1,4-Glc], [1,4-Glc]}) [periplasm]

113. glycogen, structure 5 (glycogenin-2[1,4-Glc]) diffusion extracellular to periplasm
   glycogen, structure 5 (glycogenin-2[1,4-Glc]) [extracellular space] <-> glycogen, structure 5 (glycogenin-2[1,4-Glc]) [periplasm]

114. Glycine diffusion extracellular to periplasm
   Glycine [extracellular space] <-> Glycine [periplasm]

115. Glycine Reversible Transport via Proton Symport, periplasmatic
   Glycine [periplasm] + H+ [periplasm] <-> Glycine [cytosol] + H+ [cytosol]

116. Guanosine diffusion extracellular to periplasm
   Guanosine [extracellular space] <-> Guanosine [periplasm]

117. Guanosine Transport in via Proton Symport Reversible, periplasmatic
   Guanosine [periplasm] + H+ [periplasm] <-> Guanosine [cytosol] + H+ [cytosol]

118. Oxidized glutathione diffusion extracellular to periplasm
   Oxidized glutathione [extracellular space] <-> Oxidized glutathione [periplasm]

119. oxidized glutathione irreversible uniport, periplasmatic
   Oxidized glutathione [periplasm] -> Oxidized glutathione [cytosol]

120. Guanine diffusion extracellular to periplasm
   Guanine [extracellular space] <-> Guanine [periplasm]

121. guanine transport in via proton symport, periplasmatic
   Guanine [periplasm] + H+ [periplasm] -> Guanine [cytosol] + H+ [cytosol]

122. Water diffusion extracellular to periplasm
   H2O [extracellular space] <-> H2O [periplasm]

123. H2O Transport via Diffusion, periplasmatic
   H2O [periplasm] <-> H2O [cytosol]

124. Hydrogen sulfide diffusion extracellular to periplasm
   Hydrogen sulfide [extracellular space] <-> Hydrogen sulfide [periplasm]

125. h2s transport (diffusion), periplasmatic
   Hydrogen sulfide [periplasm] <-> Hydrogen sulfide [cytosol]

126. hydrogen transport, periplasmatic
   Hydrogen [cytosol] <-> Hydrogen [periplasm]

127. Hydrogen diffusion extracellular to periplasm
   Hydrogen [extracellular space] <-> Hydrogen [periplasm]

128. Mercury (Hg+2) ABC transporter, periplasmatic
   ATP [cytosol] + H2O [cytosol] + Hg2+ [cytosol] -> ADP [cytosol] + H+ [cytosol] + Hg2+ [periplasm] + phosphate [cytosol]

129. Hg2+ diffusion extracellular to periplasm
   Hg2+ [extracellular space] <-> Hg2+ [periplasm]

130. L-histidine diffusion extracellular to periplasm
   L-histidine [extracellular space] <-> L-histidine [periplasm]

131. L-histidine reversible transport via proton symport, periplasmatic
   H+ [periplasm] + L-histidine [periplasm] <-> H+ [cytosol] + L-histidine [cytosol]

132. Hypoxanthine diffusion extracellular to periplasm
   Hypoxanthine [extracellular space] <-> Hypoxanthine [periplasm]

133. Hypoxanthine Transport, periplasmatic
   Hypoxanthine [periplasm] <-> Hypoxanthine [cytosol]

134. proton diffusion extracellular to periplasm
   H+ [extracellular space] <-> H+ [periplasm]

135. L-isoleucine diffusion extracellular to periplasm
   L-isoleucine [extracellular space] <-> L-isoleucine [periplasm]

136. L-isoleucine reversible transport via proton symport, periplasmatic
   H+ [periplasm] + L-isoleucine [periplasm] <-> H+ [cytosol] + L-isoleucine [cytosol]

137. Indole diffusion extracellular to periplasm
   Indole [extracellular space] <-> Indole [periplasm]

138. Indole transport via proton symport, reversible, periplasmatic
   H+ [periplasm] + Indole [periplasm] <-> H+ [cytosol] + Indole [cytosol]

139. Inosine diffusion extracellular to periplasm
   Inosine [extracellular space] <-> Inosine [periplasm]

140. Inosine Transport in via Proton Symport, Reversible, periplasmatic
   H+ [periplasm] + Inosine [periplasm] <-> H+ [cytosol] + Inosine [cytosol]

141. Chicory inulin, 30 monosaccharide units (29 fru, 1 glc) on average diffusion extracellular to periplasm
   Chicory inulin [extracellular space] <-> Chicory inulin [periplasm]

142. Isobutyrate, 2-Methylpropanoate diffusion extracellular to periplasm
   Isobutyrate, 2-Methylpropanoate [extracellular space] <-> Isobutyrate, 2-Methylpropanoate [periplasm]

143. Isobutyrate transport via proton symport, periplasmatic
   H+ [periplasm] + Isobutyrate, 2-Methylpropanoate [periplasm] <-> H+ [cytosol] + Isobutyrate, 2-Methylpropanoate [cytosol]

144. Isocaproate diffusion extracellular to periplasm
   Isocaproate [extracellular space] <-> Isocaproate [periplasm]

145. Isocaproate transport via proton symport, periplasmatic
   H+ [periplasm] + Isocaproate [periplasm] <-> H+ [cytosol] + Isocaproate [cytosol]